Purine nucleoside salvage in Lachnoanaerobaculum saburreum F0468

Class: Purine metabolism. Proteins placed by automatic annotation (unreviewed entries).

Member: purine-nucleoside phosphorylase (EC 2.4.2.1). Genes: HMPREF9970_2240 (I0R7G9)
  a purine 2'-deoxy-D-ribonucleoside + phosphate = a purine nucleobase + 2-deoxy-alpha-D-ribose 1-phosphate [RHEA:36431]
